Organism: Citrus clementina
Source: MapMan bin assignment (PLAZA 5.0)

Genes assigned to this bin (1):
- LOC18042861 (THO complex subunit 5A)

MapMan bin: RNA processing > messenger ribonucleoparticle (mRNP) export > TREX/THO mRNP trafficking complex > THO subcomplex > component THOC5
Identifier: 16.10.1.1.4
Parent bin: RNA processing > messenger ribonucleoparticle (mRNP) export > TREX/THO mRNP trafficking complex > THO subcomplex
